Exchange and demand reactions in Coprobacter sp. CIM:MAG 570 (metagenomic species pangenome msp_0415)
Subsystem of Gut microbiome atlas model msp_0415, a genome-scale metabolic model of Coprobacter sp. CIM:MAG 570 (metagenomic species pangenome msp_0415). It holds 138 reactions.

Boundary reactions, boundary, both ways: Cl-; Cu2+; Mg; Ca2+; H2O; H2; Fe2+; fe3; L-Alanine; L-Arginine; L-Asparagine; L-Aspartate; L-Cysteine; L-Glutamate; L-Glutamine; L-Histidine; L-Isoleucine; L-Leucine; L-Lysine; L-Methionine; L-Phenylalanine; L-Threonine; L-Tryptophan; L-Tyrosine; L-Valine; Glycine; L-Proline; Mn2+; Co2+; Folate; H+; Zn2+; L-Serine.
Boundary reactions, boundary, enters the system: Sulfate; Phosphate; D-Glucose; Adenosine; AMP; Deoxyadenosine; Deoxycytidine; D-Ribose; Heme; HYXN; Inosine; LACT; L-Arabinose; Maltose; Niacin; Pyridoxal; Riboflavin; Sucrose; Thyminose; Uracil; Uridine; PAN; D-Fructose; D-Mannose; L-Rhamnose; beta D-Galactose; Starch; Melibiose.
Boundary reactions, boundary, closed by default: NH3; Nitrite; O2; Amylotriose; BIOT; Cytidine; Cytosine; D-Alanine; Deoxyguanosine; Deoxyinosine; Deoxyuridine; D-Serine; Glycerol; GSH; Guanine; Homocysteine; L-Inositol; Ornithine; PPi; XAN; 5'-Deoxyadenosine; Calomide; Carnosine; Cbl; Cys-Gly; Glycolaldehyde; Maltohexaose; Methanol; N-Acetyl-D-glucosamine; Putrescine; Salicin; Sorbitol; Spermidine; Taurine; Thiamin; TRHL; Ursin; Oxidized glutathione; Adenine; Nicotinamide; 4-Hydroxybenzoate; D-Glutamate; N-Acetyl-D-mannosamine; Siroheme; Selenate; Menaquinone 7; 2-Demethylmenaquinone 8; Menaquinone 8; Ubiquinone-8; ABEE; Neu5Ac; Nicotinamide ribonucleotide; 1,2-Diacyl-sn-glycerol dioctadecanoyl; Cholesterol; L-Fucose; Arabinan; Amylose; Melitose; H2O2; Sulfite.
Boundary reactions, boundary, leaves the system: Biomass; Butyrate; D-Lactate; Formate; L-Lactate; Propionate; CO2; Acetate; Succinate; H2S; Acetaldehyde; Choline; Acetoacetate; Formaldehyde; Fumarate; indol; Isovaleric acid.